Vitamin digestion and absorption - Mesocricetus auratus (golden hamster)
KEGG pathway maua04977
Organism: Mesocricetus auratus (golden hamster) (Eukaryotes > Animals > Mammals > Rodents)
The steps and any description are KEGG's general ones. This genome's genes are matched to them by orthology.
Class: Organismal Systems > Digestive system

Vitamins are a diverse and chemically unrelated group of organic substances that share a common feature of being essential for normal health and well-being. They catalyze numerous biochemical reactions. Because humans and other mammals cannot synthesize these compounds (except for some synthesis of niacin), they must obtain them from exogenous sources via intestinal absorption. Vitamins are classified based on their solubility in water or fat. Most of the water-soluble vitamins are transported across the small intestinal membrane by carrier-mediated mechanisms, but vitamin B12, cobalamin, is transported by a receptor-mediated mechanism. Intestinal absorption of fat-soluble vitamins requires all of the processes needed for fat absorption. After digestion, these vitamins and the products of pancreatic hydrolysis of triglycerides (TG) are emulsified by bile salts to form mixed micelles which are taken up by intestinal enterocytes and incorporated into chylomicrons (CM). CM are then secreted into the lymphatic system, and finally moves into the plasma.

## Interactions and regulation (reference wiring, genes placed by orthology)
- Key: -> activation, -| inhibition, => induced expression, =| repressed expression, --- binding, -+- dissociation, ..> indirect effect, -/- lost interaction, ... state change.
- Cubn --- Amn
- Cyanocobalamin/Methylcobalamin/Cobamide coenzyme --- the complex of Cblif + Cubn
- Cblif --- Cyanocobalamin/Methylcobalamin/Cobamide coenzyme
- Cblif -+- Cyanocobalamin/Methylcobalamin/Cobamide coenzyme
- Cyanocobalamin/Methylcobalamin/Cobamide coenzyme --- Mmachc
- Tcn2 --- Cyanocobalamin/Methylcobalamin/Cobamide coenzyme
- Retinol --- Rbp2

## Genes
- Lrat (101832465): lecithin retinol acyltransferase [K00678; EC 2.3.1.135]
- Btd (101832998): biotinidase isoform X2 [K01435; EC 3.5.1.12]
- Abcc1 (101837261): multidrug resistance-associated protein 1 isoform X1 [K05665; EC 7.6.2.3]
- Abcd4 (101835648): lysosomal cobalamin transporter ABCD4 isoform X1 [K05678; EC 7.6.2.8]
- Apoa1 (101841336): apolipoprotein A-I precursor [K08757]
- Apoa4 (101831562): apolipoprotein A-IV [K08760]
- Awat2 (101841831): acyl-CoA wax alcohol acyltransferase 2 [K11156; EC 2.3.1.75, 2.3.1.76]
- Scarb1 (101843890): scavenger receptor class B member 1 isoform X1 [K13885]
- 101830117: pancreatic triacylglycerol lipase [K14073; EC 3.1.1.3]
- 101835036: pancreatic triacylglycerol lipase-like [K14073; EC 3.1.1.3]
- Slc5a6 (101843220): sodium-dependent multivitamin transporter [K14386]
- Apob (101840391): apolipoprotein B-100 [K14462]
- Folh1b (101841671): putative N-acetylated-alpha-linked acidic dipeptidase isoform X1 [K14592; EC 3.4.17.21]
- Slc19a1 (101837056): reduced folate transporter [K14609]
- Slc19a2 (101828009): thiamine transporter 1 [K14610]
- Slc19a3 (101833959): thiamine transporter 2 isoform X2 [K14610]
- Slc23a1 (101828064): solute carrier family 23 member 1 isoform X1 [K14611]
- 101841651: solute carrier family 23 member 1 isoform X1 [K14611]
- Slc46a1 (101826895): proton-coupled folate transporter isoform X1 [K14613]
- Cblif (101835029): gastric intrinsic factor [K14615]
- Cubn (101832820): cubilin [K14616]
- Lmbrd1 (101830749): lysosomal cobalamin transport escort protein LMBD1 [K14617]
- Mmachc (101837687): cyanocobalamin reductase / alkylcobalamin dealkylase [K14618; EC 1.16.1.6, 2.5.1.151]
- Tcn2 (101833235): transcobalamin-2 [K14619]
- Slc52a3 (101827049): solute carrier family 52, riboflavin transporter, member 3 [K14620]
- Plb1 (101828188): phospholipase B1, membrane-associated isoform X1 [K14621; EC 3.1.1.4, 3.1.1.5]
- Rbp2 (101838254): retinol binding protein 2 [K14622]
- Amn (101828700): protein amnionless [K18259]
